Pathway: Two-component system - Pontivivens nitratireducens
KEGG pathway mon02020
Organism: Pontivivens nitratireducens (Prokaryotes > Bacteria > Alphaproteobacteria > Pontivivens)
The steps and any description are KEGG's general ones. This genome's genes are matched to them by orthology.
Class: Environmental Information Processing > Signal transduction

Two-component signal transduction systems enable bacteria to sense, respond, and adapt to changes in their environment or in their intracellular state. Each two-component system consists of a sensor protein-histidine kinase (HK) and a response regulator (RR). In the prototypical two-component pathway, the sensor HK phosphorylates its own conserved His residue in response to a signal(s) in the environment. Subsequently, the phosphoryl group of HK is transferred onto a specific Asp residue on the RR. The activated RR can then effect changes in cellular physiology, often by regulating gene expression. Two-component pathways thus often enable cells to sense and respond to stimuli by inducing changes in transcription.

Interactions and regulation (reference wiring, genes placed by orthology):
- Orthophosphate is linked to G8E03_04090 [phoR] (relation type not given).
- G8E03_04090 [phoR] activates phoB by phosphorylation.
- G8E03_11310 [narL] induces expression of G8E03_17160 [narG], narH, narJ and narI.
- Potassium cation is linked to G8E03_10985 [envZ] (relation type not given).
- G8E03_10985 [envZ] activates G8E03_05090 [ompR] by phosphorylation.
- G8E03_13220 [tctE] activates G8E03_13215 [tctD] by phosphorylation.
- G8E03_13215 [tctD] induces expression of G8E03_06630 [tctA]/G8E03_13200 [tctA], G8E03_06625 [tctB]/G8E03_13205 [tctB] and G8E03_06620 [tctC]/G8E03_13210 [tctC].
- G8E03_00880 [glnD] activates G8E03_12020 [glnB].
- G8E03_12020 [glnB] activates G8E03_10525 [glnL].
- G8E03_10525 [glnL] activates ntrC by phosphorylation.
- ntrC induces expression of glnA/G8E03_07045 [glnA]/G8E03_08875 [glnA].
- Nitrogen is linked to G8E03_10525 [glnL] and G8E03_10515 [ntrY] (relation type not given).
- G8E03_10515 [ntrY] activates G8E03_10510 [ntrX] by phosphorylation.
- Succinate/(S)-Malate/L-Aspartate is linked to G8E03_09970 [dctB] (relation type not given).
- G8E03_13630 [chvG] activates G8E03_13635 [chvI] by phosphorylation.
- The complex of G8E03_00160 [cheA] + G8E03_04190 [mcp]/G8E03_09185 [mcp] + G8E03_00155 [cheW] activates G8E03_00140 [cheY]/G8E03_00165 [cheY] and cheB/G8E03_17065 [cheB]/G8E03_17060 [cheBR] by phosphorylation.
- cheB/G8E03_17065 [cheB]/G8E03_17060 [cheBR] inhibits G8E03_04190 [mcp]/G8E03_09185 [mcp] by demethylation.
- G8E03_00150 [cheR]/G8E03_17060 [cheBR] activates G8E03_04190 [mcp]/G8E03_09185 [mcp] by methylation.
- G8E03_10030 [cckA] activates G8E03_06305 [chpT] by phosphorylation.
- G8E03_06305 [chpT] activates G8E03_11815 [ctrA] by phosphorylation.
- G8E03_08555 [pleD] is linked to 3',5'-Cyclic diGMP (relation type not given).
- G8E03_14775 [regB] activates G8E03_00780 [regA] by phosphorylation.
- G8E03_00780 [regA] induces expression of G8E03_14780 [CYC], petA, G8E03_05050 [CYTB], G8E03_05045 [CYC1], ccoN, ccoO, G8E03_07025 [ccoQ], ccoP, G8E03_08920 [cydA] and cydB.

Genes:
- G8E03_04090: PAS domain-containing protein [K07636; EC 2.7.13.3]
- phoB (G8E03_04120): phosphate regulon transcriptional regulatory protein PhoB [K07657]
- G8E03_00305: OmpA family protein [K02040]
- G8E03_04095: phosphate ABC transporter substrate-binding protein [K02040]
- G8E03_10985: two-component sensor histidine kinase [K07638; EC 2.7.13.3]
- G8E03_05090: response regulator [K07659]
- G8E03_12200: PDZ domain-containing protein [K04771; EC 3.4.21.107]
- G8E03_13110: DegQ family serine endoprotease [K04771; EC 3.4.21.107]
- G8E03_07435: flagellin [K02406]
- motA (G8E03_08020): flagellar motor stator protein MotA [K02556]
- G8E03_13220: sensor histidine kinase [K07649; EC 2.7.13.3]
- G8E03_13215: response regulator transcription factor [K07774]
- G8E03_06630: tripartite tricarboxylate transporter protein TctA [K07793]
- G8E03_13200: tripartite tricarboxylate transporter permease [K07793]
- G8E03_06625: tripartite tricarboxylate transporter TctB family protein [K07794]
- G8E03_13205: tripartite tricarboxylate transporter TctB family protein [K07794]
- G8E03_06620: tripartite tricarboxylate transporter substrate binding protein [K07795]
- G8E03_13210: tripartite tricarboxylate transporter substrate binding protein [K07795]
- G8E03_09715: heme A synthase [K02259; EC 1.17.99.9]
- dnaA (G8E03_01655): chromosomal replication initiator protein DnaA [K02313]
- G8E03_13630: HAMP domain-containing protein [K14980; EC 2.7.13.3]
- G8E03_13635: response regulator transcription factor [K14981]
- G8E03_07235: CoA ester lyase [K01644; EC 4.1.3.34]
- G8E03_11310: response regulator transcription factor [K07684]
- G8E03_17160: nitrate reductase subunit alpha [K00370; EC 1.7.5.1, 1.7.99.-]
- narH (G8E03_17155): nitrate reductase subunit beta [K00371; EC 1.7.5.1, 1.7.99.-]
- narI (G8E03_17145): respiratory nitrate reductase subunit gamma [K00374; EC 1.7.5.1, 1.7.99.-]
- narJ (G8E03_17150): nitrate reductase molybdenum cofactor assembly chaperone [K00373]
- G8E03_04335: hypothetical protein [K02651]
- G8E03_04340: hypothetical protein [K02651]
- cpaB (G8E03_04330): Flp pilus assembly protein CpaB [K02279]
- G8E03_04325: type II and III secretion system protein family protein [K02280]
- G8E03_04305: AAA family ATPase [K02282]
- tadA (G8E03_04300): Flp pilus assembly complex ATPase component TadA [K02283; EC 7.4.2.8]
- G8E03_04295: pilus assembly protein TadB [K12510]
- G8E03_04290: type II secretion system F family protein [K12511]
- G8E03_00880: [protein-PII] uridylyltransferase [K00990; EC 2.7.7.59]
- G8E03_12020: P-II family nitrogen regulator [K04751]
- G8E03_10525: hypothetical protein [K07708; EC 2.7.13.3]
- ntrC (G8E03_10520): nitrogen regulation protein NR(I) [K07712]
- G8E03_07045: glutamine synthetase [K01915; EC 6.3.1.2]
- G8E03_08875: glutamine synthetase [K01915; EC 6.3.1.2]
- glnA (G8E03_12025): type I glutamate--ammonia ligase [K01915; EC 6.3.1.2]
- G8E03_10515: PAS domain-containing sensor histidine kinase [K13598; EC 2.7.13.3]
- G8E03_10510: sigma-54-dependent Fis family transcriptional regulator [K13599]
- G8E03_03490: acetyl-CoA C-acyltransferase [K00626; EC 2.3.1.9]
- G8E03_06145: acetyl-CoA C-acetyltransferase [K00626; EC 2.3.1.9]
- G8E03_06295: acetyl-CoA C-acyltransferase family protein [K00626; EC 2.3.1.9]
- G8E03_09300: acetyl-CoA C-acetyltransferase [K00626; EC 2.3.1.9]
- G8E03_09970: sensor histidine kinase [K10125; EC 2.7.13.3]
- rpoN (G8E03_03220): RNA polymerase factor sigma-54 [K03092]
- G8E03_00150: methyltransferase domain-containing protein [K00575; EC 2.1.1.80]
- G8E03_17060: PAS domain-containing protein [K13924; EC 2.1.1.80, 3.1.1.61]
- G8E03_04190: HAMP domain-containing protein [K03406]
- G8E03_09185: hypothetical protein [K03406]
- G8E03_00155: purine-binding chemotaxis protein CheW [K03408]
- G8E03_00160: chemotaxis protein CheA [K03407; EC 2.7.13.3]
- G8E03_00140: response regulator [K03413]
- G8E03_00165: response regulator [K03413]
- cheB (G8E03_00145): chemotaxis-specific protein-glutamate methyltransferase CheB [K03412; EC 3.1.1.61, 3.5.1.44]
- G8E03_17065: chemotaxis protein CheB [K03412; EC 3.1.1.61, 3.5.1.44]
- G8E03_08555: diguanylate cyclase [K02488; EC 2.7.7.65]
- G8E03_10030: response regulator [K13587; EC 2.7.13.3]
- G8E03_06305: histidine phosphotransferase [K13588]
- G8E03_11815: response regulator transcription factor [K13584]
- G8E03_02800: DctP family TRAP transporter solute-binding subunit [K11688]
- G8E03_03330: DctP family TRAP transporter solute-binding subunit [K11688]
- G8E03_03505: TRAP transporter substrate-binding protein [K11688]
- G8E03_04940: C4-dicarboxylate ABC transporter [K11688]
- G8E03_06695: hypothetical protein [K11688]
- G8E03_07525: C4-dicarboxylate ABC transporter substrate-binding protein [K11688]
- G8E03_08885: twin-arginine translocation signal domain-containing protein [K11688]
- G8E03_09010: DctP family TRAP transporter solute-binding subunit [K11688]
- G8E03_11300: TRAP transporter substrate-binding protein [K11688]
- G8E03_15220: hypothetical protein [K11688]
- G8E03_15285: hypothetical protein [K11688]
- G8E03_17250: hypothetical protein [K11688]
- G8E03_02795: TRAP transporter small permease [K11689]
- G8E03_04000: TRAP transporter small permease [K11689]
- G8E03_06700: TRAP transporter small permease [K11689]
- G8E03_07535: TRAP transporter small permease subunit [K11689]
- G8E03_08895: TRAP transporter small permease subunit [K11689]
- G8E03_09015: TRAP transporter small permease [K11689]
- G8E03_15225: TRAP transporter small permease [K11689]
- G8E03_15290: TRAP transporter small permease [K11689]
- G8E03_16660: TRAP transporter small permease subunit [K11689]
- G8E03_17245: TRAP transporter small permease [K11689]
- G8E03_02790: TRAP transporter large permease [K11690]
- G8E03_03995: TRAP transporter large permease [K11690]
- G8E03_06705: TRAP transporter large permease subunit [K11690]
- G8E03_07530: TRAP transporter large permease [K11690]
- G8E03_08890: TRAP transporter large permease subunit [K11690]
- G8E03_09020: TRAP transporter large permease [K11690]
- G8E03_15230: TRAP transporter large permease [K11690]
- G8E03_15295: TRAP transporter large permease subunit [K11690]
- G8E03_17240: TRAP transporter large permease [K11690]
- G8E03_07355: Crp/Fnr family transcriptional regulator [K10914]
- G8E03_01205: glutaminase [K01425; EC 3.5.1.2]
- G8E03_14775: ActS/PrrB/RegB family redox-sensitive histidine kinase [K15011; EC 2.7.13.3]
- G8E03_00780: ActR/PrrA/RegA family redox response regulator transcription factor [K15012]
- petA (G8E03_05055): ubiquinol-cytochrome c reductase iron-sulfur subunit [K00411; EC 7.1.1.8]
- G8E03_05050: cytochrome b/b6 [K00412]
- G8E03_05045: cytochrome c1 [K00413]
- G8E03_14780: cytochrome C [K08738]
- ccoN (G8E03_07035): cytochrome-c oxidase, cbb3-type subunit I [K00404; EC 7.1.1.9]
- ccoO (G8E03_07030): cytochrome-c oxidase, cbb3-type subunit II [K00405]
- G8E03_07025: cbb3-type cytochrome c oxidase subunit 3 [K00407]
- ccoP (G8E03_07020): cytochrome-c oxidase, cbb3-type subunit III [K00406]
- G8E03_08920: cytochrome ubiquinol oxidase subunit I [K00425; EC 7.1.1.7]
- cydB (G8E03_08915): cytochrome d ubiquinol oxidase subunit II [K00426; EC 7.1.1.7]
- G8E03_09155: TolC family outer membrane protein [K12340]
- G8E03_13515: polysaccharide export protein [K01991]
- G8E03_04950: low molecular weight phosphotyrosine protein phosphatase [K25307; EC 3.1.3.48]
- G8E03_02235: response regulator [K20975; EC 2.7.13.3]
